# Pinene, camphor and geraniol degradation - Sphingopyxis sp. J-6
KEGG pathway spjj00907
Organism: Sphingopyxis sp. J-6 (Prokaryotes > Bacteria > Alphaproteobacteria > Sphingopyxis)
Genes are placed on KEGG's reference pathway by orthology. The organism may not use every step.
Class: Metabolism > Metabolism of terpenoids and polyketides

## Reactions
- 3-Hydroxy-3-(4-methylpent-3-en-1-yl)glutaryl-CoA => 7-Methyl-3-oxo-6-octenoyl-CoA. 3-Hydroxy-3-(4-methylpent-3-en-1-yl)glutaryl-CoA <=> 7-Methyl-3-oxo-6-octenoyl-CoA + Acetate (R08090, EC 4.1.3.4). Catalysed by hydroxymethylglutaryl-CoA lyase: V6U71_06375.
- 7-Methyl-3-oxo-6-octenoyl-CoA => 5-Methylhex-4-enoyl-CoA. 7-Methyl-3-oxo-6-octenoyl-CoA + CoA <=> 5-Methylhex-4-enoyl-CoA + Acetyl-CoA (R08091, EC 2.3.1.16). Catalysed by acetyl-CoA acyltransferase: V6U71_00490, V6U71_01170, V6U71_05025.
- (2E)-5-Methylhexa-2,4-dienoyl-CoA => 3-Hydroxy-5-methylhex-4-enoyl-CoA. (2E)-5-Methylhexa-2,4-dienoyl-CoA + H2O <=> 3-Hydroxy-5-methylhex-4-enoyl-CoA (R08093, EC 4.2.1.17). Catalysed by enoyl-CoA hydratase: V6U71_19210.
- 5-Methyl-3-oxo-4-hexenoyl-CoA => 3-Methylcrotonyl-CoA. 5-Methyl-3-oxo-4-hexenoyl-CoA + CoA <=> 3-Methylcrotonyl-CoA + Acetyl-CoA (R08095, EC 2.3.1.16). Catalysed by acetyl-CoA acyltransferase: V6U71_00490, V6U71_01170, V6U71_05025.
- cis-2-Methyl-5-isopropylhexa-2,5-dienoyl-CoA => 3-Hydroxy-2,6-dimethyl-5-methylene-heptanoyl-CoA. cis-2-Methyl-5-isopropylhexa-2,5-dienoyl-CoA + H2O <=> 3-Hydroxy-2,6-dimethyl-5-methylene-heptanoyl-CoA (R06411, EC 4.2.1.17). Catalysed by enoyl-CoA hydratase: V6U71_19210.
- trans-2-Methyl-5-isopropylhexa-2,5-dienoyl-CoA => 3-Hydroxy-2,6-dimethyl-5-methylene-heptanoyl-CoA. trans-2-Methyl-5-isopropylhexa-2,5-dienoyl-CoA + H2O <=> 3-Hydroxy-2,6-dimethyl-5-methylene-heptanoyl-CoA (R06412, EC 4.2.1.17). Catalysed by enoyl-CoA hydratase: V6U71_19210.
